Pathway: Sulfur metabolism - Syntrophotalea acetylenivorans
KEGG pathway pef00920
Organism: Syntrophotalea acetylenivorans (Prokaryotes > Bacteria > Thermodesulfobacteriota > Syntrophotalea)
Derived from the reference map by orthology, which does not show that the pathway is active here.
Class: Metabolism > Energy metabolism

[Cysteine biosynthesis, serine => cysteine (module M00021, complete in this genome)]
1. L-Serine => O-Acetyl-L-serine. L-Serine + Acetyl-CoA <=> O-Acetyl-L-serine + CoA (R00586, EC 2.3.1.30). Catalysed by serine O-acetyltransferase: A7E78_04150.
2. O-Acetyl-L-serine + Hydrogen sulfide => L-Cysteine. O-Acetyl-L-serine + Hydrogen sulfide <=> L-Cysteine + Acetate (R00897, EC 2.5.1.47). Catalysed by cysteine synthase: A7E78_13750, A7E78_04420, A7E78_03600.

[Further reactions]
- Sulfate <=> Adenylyl sulfate. ATP + Sulfate <=> Diphosphate + Adenylyl sulfate (R00529, EC 2.7.7.4). Catalysed by sulfate adenylyltransferase subunit 2: A7E78_12205.
- 3'-Phosphoadenylyl sulfate => Sulfite. Thioredoxin + 3'-Phosphoadenylyl sulfate <=> Thioredoxin disulfide + Sulfite + Adenosine 3',5'-bisphosphate (R02021, EC 1.8.4.8). Catalysed by phosphoadenosine phosphosulfate reductase: A7E78_12200.
- 3'-Phosphoadenylyl sulfate => Adenylyl sulfate. 3'-Phosphoadenylyl sulfate + H2O <=> Adenylyl sulfate + Orthophosphate (R00508, EC 3.1.3.7). Catalysed by bifunctional oligoribonuclease and PAP phosphatase NrnA: A7E78_03090.
- O-Succinyl-L-homoserine + Hydrogen sulfide => Succinate + L-Homocysteine. O-Succinyl-L-homoserine + Hydrogen sulfide <=> L-Homocysteine + Succinate (R01288, EC 2.5.1.48). Catalysed by cystathionine gamma-synthase: A7E78_04495.
- Thiosulfate <=> Hydrogen sulfide + Sulfite. Thiosulfate + Menaquinol <=> Sulfite + Hydrogen sulfide + Menaquinone (R10149, EC 1.8.5.5). Catalysed by thiosulfate reductase / polysulfide reductase chain A: A7E78_03700.
- L-Homoserine => O-Succinyl-L-homoserine. Succinyl-CoA + L-Homoserine <=> CoA + O-Succinyl-L-homoserine (R01777, EC 2.3.1.46). Catalysed by homoserine O-acetyltransferase/O-succinyltransferase: A7E78_08300.

[Modules complete in this genome]
- Cysteine biosynthesis, serine => cysteine (M00021)
